One carbon pool by folate in unclassified Muribaculaceae (metagenomic species pangenome msp_0862)
Subsystem of Gut microbiome atlas model msp_0862, a genome-scale metabolic model of unclassified Muribaculaceae (metagenomic species pangenome msp_0862). It holds 14 reactions.
The model file names no subsystems; reactions are grouped by the subsystem or pathway that their identifiers have in BiGG, VMH, KEGG or MetaCyc, so a group may be only a fragment of its pathway.

1. 5,6,7,8-Tetrahydrofolate:NAD+ oxidoreductase, EC 1.5.1.3
   NADH + H+ + Dihydrofolate → NAD + Tetrahydrofolate  (cytosol)

2. dihydrofolate reductase, EC 1.5.1.3
   2 NADP + Tetrahydrofolate → 2 NADPH + 2 H+ + Folate  (cytosol)

3. 5,6,7,8-Tetrahydrofolate:NAD+ oxidoreductase, EC 1.5.1.3
   2 NAD + Tetrahydrofolate ⇌ 2 NADH + 2 H+ + Folate  (cytosol)

4. 5,6,7,8-Tetrahydrofolate:NADP+ oxidoreductase, EC 1.5.1.3
   NADPH + H+ + Dihydrofolate → NADP + Tetrahydrofolate  (cytosol)

5. 5,10-methylenetetrahydrofolate:NADP+ oxidoreductase, EC 1.5.1.5
   NADP + 5-10-Methylenetetrahydrofolate ⇌ NADPH + 5-10-Methenyltetrahydrofolate  (cytosol)

6. 5,10-Methenyltetrahydrofolate 5-hydrolase(decyclizing), EC 3.5.4.9, 6.3.4.3
   H2O + 5-10-Methenyltetrahydrofolate ⇌ H+ + 10-Formyltetrahydrofolate  (cytosol)

7. 10-Formyltetrahydrofolate:L-methionyl-tRNA N-formyltransferase, EC 2.1.2.9
   10-Formyltetrahydrofolate + L-Methionyl-tRNA → H+ + Tetrahydrofolate + N-Formylmethionyl-tRNA  (cytosol)

8. rxn03005, EC 2.1.2.2
   H2O + 5-10-Methenyltetrahydrofolate + GAR → 2 H+ + Tetrahydrofolate + N-Formyl-GAR  (cytosol)

9. Dihydrofolate:NAD+ oxidoreductase, EC 1.5.1.3
   NAD + Dihydrofolate → NADH + H+ + Folate  (cytosol)

10. Dihydrofolate:NADP+ oxidoreductase, EC 1.5.1.3
   NADP + Dihydrofolate → NADPH + H+ + Folate  (cytosol)

11. 5-Formyltetrahydrofolate cyclo-ligase (ADP-forming), EC 6.3.3.2
   ATP + 5-Formyltetrahydrofolate → ADP + Phosphate + 5-10-Methenyltetrahydrofolate  (cytosol)

12. 5-Formiminotetrahydrofolate ammonia-lyase (cyclizing), EC 4.3.1.4
   2 H+ + 5-Formiminotetrahydrofolate → NH3 + 5-10-Methenyltetrahydrofolate  (cytosol)

13. 5-Formyltetrahydrofolate:L-glutamate N-formiminotransferase, EC 2.1.2.5
   L-Glutamate + 5-Formyltetrahydrofolate → H+ + Tetrahydrofolate + N-Formyl-L-glutamate  (cytosol)

14. 5-methyltetrahydrofolate:NAD+ oxidoreductase, EC 1.5.1.20
   NADH + H+ + 5-10-Methylenetetrahydrofolate → NAD + 5-Methyltetrahydrofolate  (cytosol)